Glycolysis/gluconeogenesis in Adlercreutzia muris DSM 29508
Subsystem of AGORA2 Adlercreutzia muris DSM 29508, a genome-scale metabolic model of Adlercreutzia muris DSM 29508, version 2.01. It holds 15 reactions and 11 genes.

1. Acetyl Coenzyme A Synthetase, EC 6.2.1.1
   Acetate + ATP + CoA => Acetyl-CoA + AMP + Diphosphate  (cytosol)
   Genes: Adlercreutzia_muris_DSM_29508.RAST.CDS.832

2. Enolase, EC 4.2.1.11
   D-Glycerate 2-phosphate <=> H2O + Phosphoenolpyruvate  (cytosol)
   Genes: Adlercreutzia_muris_DSM_29508.RAST.CDS.1531

3. fructose-1-phosphate kinase, EC 2.7.1.56
   ATP + D-Fructose 1-phosphate => ADP + D-Fructose 1,6-bisphosphate + H+  (cytosol)
   Genes: unknown gene and Adlercreutzia_muris_DSM_29508.RAST.CDS.2038

4. Fructose-Bisphosphate Aldolase, EC 4.1.2.13
   D-Fructose 1,6-bisphosphate <=> Dihydroxyacetone phosphate + Glyceraldehyde 3-phosphate  (cytosol)
   Genes: Adlercreutzia_muris_DSM_29508.RAST.CDS.367

5. Triose-Phosphate Isomerase, EC 5.3.1.1
   Dihydroxyacetone phosphate <=> Glyceraldehyde 3-phosphate  (cytosol)
   Genes: Adlercreutzia_muris_DSM_29508.RAST.CDS.660

6. Glyceraldehyde-3-Phosphate Dehydrogenase, EC 1.2.1.12, 1.2.1.59
   Glyceraldehyde 3-phosphate + NAD+ + phosphate <=> 3-Phospho-D-glyceroyl phosphate + H+ + NADH  (cytosol)
   Genes: Adlercreutzia_muris_DSM_29508.RAST.CDS.662

7. Phosphoglycerate Kinase, EC 2.7.2.3
   3-Phospho-D-glycerate + ATP <=> 3-Phospho-D-glyceroyl phosphate + ADP  (cytosol)
   Genes: Adlercreutzia_muris_DSM_29508.RAST.CDS.661

8. Fructose-Bisphosphatase, EC 3.1.3.11
   D-Fructose 1,6-bisphosphate + H2O => D-Fructose 6-phosphate + phosphate  (cytosol)
   Genes: Adlercreutzia_muris_DSM_29508.RAST.CDS.1040

9. beta-D-Glucose 6-phosphate ketol-isomerase, EC 5.3.1.9
   beta-D-glucose 6-phosphate <=> D-Fructose 6-phosphate  (cytosol)
   Genes: Adlercreutzia_muris_DSM_29508.RAST.CDS.63

10. Glucose-6-Phosphate Isomerase, EC 5.3.1.9
   D-Glucose 6-phosphate <=> D-Fructose 6-phosphate  (cytosol)
   Genes: Adlercreutzia_muris_DSM_29508.RAST.CDS.63

11. Phosphofructokinase, EC 2.7.1.11
   ATP + D-Tagatose 6-phosphate => ADP + H+ + D-Tagatose 1,6-biphosphate  (cytosol)
   Genes: Adlercreutzia_muris_DSM_29508.RAST.CDS.2038 and unknown gene

12. Phosphoglycerate Mutase, EC 5.4.2.1, 5.4.2.11, 5.4.2.12
   D-Glycerate 2-phosphate <=> 3-Phospho-D-glycerate  (cytosol)
   Genes: Adlercreutzia_muris_DSM_29508.RAST.CDS.659

13. Phosphoglucomutase, EC 5.4.2.2, 5.4.2.5, 5.4.2.8
   D-Glucose 1-phosphate <=> D-Glucose 6-phosphate  (cytosol)

14. alpha-D-Glucose 6-phosphate ketol-isomerase, EC 5.3.1.9
   D-Glucose 6-phosphate <=> beta-D-glucose 6-phosphate  (cytosol)
   Genes: Adlercreutzia_muris_DSM_29508.RAST.CDS.63

15. Pyruvate,phosphate dikinase., EC 2.7.9.1
   ATP + phosphate + Pyruvate => AMP + H+ + Phosphoenolpyruvate + Diphosphate  (cytosol)
   Genes: Adlercreutzia_muris_DSM_29508.RAST.CDS.974

Genes: Adlercreutzia_muris_DSM_29508.RAST.CDS.832, Adlercreutzia_muris_DSM_29508.RAST.CDS.1531, Adlercreutzia_muris_DSM_29508.RAST.CDS.367, Adlercreutzia_muris_DSM_29508.RAST.CDS.1040, Adlercreutzia_muris_DSM_29508.RAST.CDS.2038, Adlercreutzia_muris_DSM_29508.RAST.CDS.63, Adlercreutzia_muris_DSM_29508.RAST.CDS.662, Adlercreutzia_muris_DSM_29508.RAST.CDS.661, Adlercreutzia_muris_DSM_29508.RAST.CDS.659, Adlercreutzia_muris_DSM_29508.RAST.CDS.974, Adlercreutzia_muris_DSM_29508.RAST.CDS.660